Glycerol degradation via glycerol kinase pathway in Brettanomyces naardenensis

Class: Polyol metabolism. Proteins placed by automatic annotation (unreviewed entries).

Other members. Genes: BRENAR_LOCUS1231 (A0A448YHW5)
